DTDP-L-rhamnose biosynthesis in Mariprofundus ferrooxydans PV-1

Class: Carbohydrate biosynthesis. Proteins placed by automatic annotation (unreviewed entries).

Member: dTDP-4-dehydrorhamnose 3,5-epimerase (EC 5.1.3.13). Genes: SPV1_00320 (Q0EYJ0)
  dTDP-4-dehydro-6-deoxy-alpha-D-glucose = dTDP-4-dehydro-beta-L-rhamnose [RHEA:16969]
